# Amino sugar and nucleotide sugar metabolism - Oncorhynchus tshawytscha (Chinook salmon)
KEGG pathway otw00520
Organism: Oncorhynchus tshawytscha (Chinook salmon) (Eukaryotes > Animals > Fishes > other Teleostei)
Genes are placed on KEGG's reference pathway by orthology. The organism may not use every step.
Class: Metabolism > Glycan biosynthesis and metabolism

UDP-GlcNAc biosynthesis, eukaryotes, Fru-6P => UDP-GlcNAc (module M00892, complete in this genome):
1. D-Fructose 6-phosphate => D-Glucosamine 6-phosphate. L-Glutamine + D-Fructose 6-phosphate <=> L-Glutamate + D-Glucosamine 6-phosphate (R00768, EC 2.6.1.16). Catalysed by glutamine---fructose-6-phosphate transaminase (isomerizing): 112220753, gfpt2 (112231413), 112248471, 112256081, 112262926.
2. D-Glucosamine 6-phosphate => N-Acetyl-D-glucosamine 6-phosphate. Acetyl-CoA + D-Glucosamine 6-phosphate <=> CoA + N-Acetyl-D-glucosamine 6-phosphate (R02058, EC 2.3.1.4). Catalysed by glucosamine-phosphate N-acetyltransferase: 112256422.
3. N-Acetyl-D-glucosamine 6-phosphate <=> N-Acetyl-alpha-D-glucosamine 1-phosphate (R08193, EC 5.4.2.3). Catalysed by phosphoacetylglucosamine mutase: pgm3 (112217678).
4. N-Acetyl-alpha-D-glucosamine 1-phosphate => UDP-N-acetyl-alpha-D-glucosamine. UTP + N-Acetyl-alpha-D-glucosamine 1-phosphate <=> Diphosphate + UDP-N-acetyl-alpha-D-glucosamine (R00416, EC 2.7.7.23). Catalysed by UDP-N-acetylglucosamine/UDP-N-acetylgalactosamine diphosphorylase: uap1l1 (112220082), 112249380, 112251156.

UDP-Glc biosynthesis, Glc => UDP-Glc (module M00549, complete in this genome):
1. alpha-D-Glucose => alpha-D-Glucose 6-phosphate. ATP + alpha-D-Glucose <=> ADP + alpha-D-Glucose 6-phosphate (R01786, EC 2.7.1.1, 2.7.1.2). Catalysed by hexokinase: 112224663, 112248649, hk1 (112257180), hkdc1 (112257193), 112257904, 112262692, 112265239; glucokinase: 112248784, 112262625.
2. alpha-D-Glucose 6-phosphate <=> D-Glucose 1-phosphate. D-Glucose 1-phosphate <=> alpha-D-Glucose 6-phosphate (R00959, EC 5.4.2.2). Catalysed by phosphoglucomutase: 112250689, pgm1 (112251362), 112260229; phosphoglucomutase / phosphopentomutase: pgm2 (112242305), 121842589, 121843181.
3. D-Glucose 1-phosphate <=> UDP-glucose. UTP + D-Glucose 1-phosphate <=> Diphosphate + UDP-glucose (R00289, EC 2.7.7.9). Catalysed by UTP--glucose-1-phosphate uridylyltransferase: 112230373, 112240480, 112265281.

GDP-Man biosynthesis, Man => GDP-Man (module M01015, complete in this genome):
1. D-Mannose => D-Mannose 6-phosphate. ATP + D-Mannose <=> ADP + D-Mannose 6-phosphate (R01326, EC 2.7.1.1). Catalysed by hexokinase: 112224663, 112248649, hk1, hkdc1, 112257904, 112262692, 112265239.
2. D-Mannose 6-phosphate <=> D-Mannose 1-phosphate (R01818, EC 5.4.2.8). Catalysed by phosphomannomutase: 112226165, 112258801, pmm2 (121845499).
3. D-Mannose 1-phosphate <=> GDP-mannose. GTP + D-Mannose 1-phosphate <=> Diphosphate + GDP-mannose (R00885, EC 2.7.7.13). Catalysed by mannose-1-phosphate guanylyltransferase: 112225154, 112235477, gmppb (112255087).

UDP-Gal biosynthesis, Gal => UDP-Gal (module M00554, complete in this genome):
1. alpha-D-Galactose => alpha-D-Galactose 1-phosphate. ATP + alpha-D-Galactose <=> ADP + alpha-D-Galactose 1-phosphate (R01092, EC 2.7.1.6). Catalysed by galactokinase: galk1 (112223384).
2. alpha-D-Galactose 1-phosphate <=> UDP-alpha-D-galactose. UDP-glucose + alpha-D-Galactose 1-phosphate <=> D-Glucose 1-phosphate + UDP-alpha-D-galactose (R00955, EC 2.7.7.12). Catalysed by UDPglucose--hexose-1-phosphate uridylyltransferase: galt (112256959).

GDP-L-Fuc biosynthesis, L-Fuc => GDP-L-Fuc (module M01001, complete in this genome):
1. L-Fucose => L-Fucose 1-phosphate. ATP + L-Fucose <=> ADP + L-Fucose 1-phosphate (R03161, EC 2.7.1.52). Catalysed by fucokinase: fcsk (112218386).
2. L-Fucose 1-phosphate <=> GDP-L-fucose. GTP + L-Fucose 1-phosphate <=> Diphosphate + GDP-L-fucose (R01951, EC 2.7.7.30). Catalysed by fucose-1-phosphate guanylyltransferase: fpgt (112250652).

UDP-Xyl/L-Ara biosynthesis, UDP-Glc => UDP-Xyl => UDP-L-Ala (module M00997, partly present):
1. UDP-glucose => UDP-glucuronate. UDP-glucose + H2O + 2 NAD+ <=> UDP-glucuronate + 2 NADH + 2 H+ (R00286, EC 1.1.1.22). Catalysed by UDPglucose 6-dehydrogenase: 112228926, 112231195, 121843253.
2. UDP-glucuronate => UDP-D-xylose. UDP-glucuronate <=> UDP-D-xylose + CO2 (R01384, EC 4.1.1.35). Catalysed by UDP-glucuronate decarboxylase: uxs1 (112242234).
3. UDP-D-xylose <=> UDP-L-arabinose. Reaction R01473. No gene is listed for this step.

Further reactions:
- N-Acetyl-alpha-D-galactosamine 1-phosphate <=> UDP-N-acetyl-D-galactosamine. UTP + N-Acetyl-alpha-D-galactosamine 1-phosphate <=> Diphosphate + UDP-N-acetyl-D-galactosamine (R10183, EC 2.7.7.83). Catalysed by UDP-N-acetylglucosamine/UDP-N-acetylgalactosamine diphosphorylase: uap1l1, 112249380, 112251156.
- N-Acetyl-D-glucosamine => N-Acetyl-D-glucosamine 6-phosphate. ATP + N-Acetyl-D-glucosamine <=> ADP + N-Acetyl-D-glucosamine 6-phosphate (R01201, EC 2.7.1.59). Catalysed by N-acetylglucosamine kinase: nagk (112239718).
- D-Fructose 6-phosphate <=> D-Mannose 6-phosphate. D-Mannose 6-phosphate <=> D-Fructose 6-phosphate (R00772, EC 5.3.1.8). Catalysed by mannose-6-phosphate isomerase: mpi (112218286).
- UDP-glucose <=> UDP-alpha-D-galactose (R00291, EC 5.1.3.2). Catalysed by UDP-glucose 4-epimerase: 112256593, gale (112261939).
- D-Glucuronate => D-Glucuronate 1-phosphate. ATP + D-Glucuronate <=> ADP + D-Glucuronate 1-phosphate (R01476, EC 2.7.1.43). Catalysed by glucuronokinase: gkup (112266920).
- D-Glucosamine 6-phosphate => D-Fructose 6-phosphate. D-Glucosamine 6-phosphate + H2O <=> D-Fructose 6-phosphate + Ammonia (R00765, EC 3.5.99.6). Catalysed by glucosamine-6-phosphate deaminase: 112221241, 112241453, 112261658.
- UDP-N-acetyl-alpha-D-glucosamine => Chitin. UDP-N-acetyl-alpha-D-glucosamine + Chitin <=> UDP + Chitin (R02335, EC 2.4.1.16). Catalysed by chitin synthase: 112224653, 112233133, 112257120.
- Chitin => N-Acetyl-D-glucosamine. Chitin + H2O <=> N-Acetyl-D-glucosamine + Chitin (R01206, EC 3.2.1.14). Catalysed by chitinase: 112216153, 112221828, 112221935, 112244794, 112244795, 112244796, 112244822, 112244840, 112244847, 112254847, chia.1 (112254848), 112260087.
- N-Acetyl-D-glucosamine <=> N-Acetyl-D-mannosamine (R01207, EC 5.1.3.8). Catalysed by N-acylglucosamine 2-epimerase: 112221623.
- N-Acetyl-D-mannosamine => N-Acetyl-D-mannosamine 6-phosphate. ATP + N-Acetyl-D-mannosamine <=> ADP + N-Acetyl-D-mannosamine 6-phosphate (R02705, EC 2.7.1.60). Catalysed by bifunctional UDP-N-acetylglucosamine 2-epimerase / N-acetylmannosamine kinase: 112231842, 112245000.
- N-Acetyl-D-glucosamine 6-phosphate => D-Glucosamine 6-phosphate. N-Acetyl-D-glucosamine 6-phosphate + H2O <=> D-Glucosamine 6-phosphate + Acetate (R02059, EC 3.5.1.25). Catalysed by N-acetylglucosamine-6-phosphate deacetylase: amdhd2 (112246421).
- D-Glucosamine => D-Glucosamine 6-phosphate. ATP + D-Glucosamine <=> ADP + D-Glucosamine 6-phosphate (R01961, EC 2.7.1.1). Catalysed by hexokinase: 112224663, 112248649, hk1, hkdc1, 112257904, 112262692, 112265239.
- Chitin => Chitobiose. Chitin + H2O <=> Chitobiose + Chitin (R02334, EC 3.2.1.14). Catalysed by chitinase: 112216153, 112221828, 112221935, 112244794, 112244795, 112244796, 112244822, 112244840, 112244847, 112254847, chia.1, 112260087.
- Chitobiose => N-Acetyl-D-glucosamine. Chitobiose + H2O <=> 2 N-Acetyl-D-glucosamine (R00022, EC 3.2.1.52). Catalysed by hexosaminidase: hexa (112218964), 112220198, hexb (112230905).
- alpha-D-Glucose 6-phosphate <=> beta-D-Fructose 6-phosphate (R02740, EC 5.3.1.9). Catalysed by glucose-6-phosphate isomerase: gpia (112218828), gpib (112249341), 112249607.
- alpha-D-Glucose 6-phosphate <=> D-Fructose 6-phosphate (R13199, EC 5.3.1.9). Catalysed by glucose-6-phosphate isomerase: gpia, gpib, 112249607.
- D-Fructose => D-Fructose 6-phosphate. ATP + D-Fructose <=> ADP + D-Fructose 6-phosphate (R00760, EC 2.7.1.1). Catalysed by hexokinase: 112224663, 112248649, hk1, hkdc1, 112257904, 112262692, 112265239.
- N-Acetyl-D-galactosamine => N-Acetyl-alpha-D-galactosamine 1-phosphate. N-Acetyl-D-galactosamine + ATP <=> N-Acetyl-alpha-D-galactosamine 1-phosphate + ADP (R08967, EC 2.7.1.157). Catalysed by N-acetylgalactosamine kinase: galk2 (112227451).

Modules complete in this genome:
- UDP-Glc biosynthesis, Glc => UDP-Glc (M00549)
- UDP-Gal biosynthesis, Gal => UDP-Gal (M00554)
- UDP-GlcNAc biosynthesis, eukaryotes, Fru-6P => UDP-GlcNAc (M00892)
- UDP-GlcNAc biosynthesis, GlcNAc => UDP-GlcNAc (M01003)
- GDP-Man biosynthesis, Man => GDP-Man (M01015)
- GDP-L-Fuc biosynthesis, L-Fuc => GDP-L-Fuc (M01001)
- GDP-Man biosynthesis, Fru-6P => GDP-Man (M01000)
